Organism: Sus scrofa

Inferred computationally, by protein orthology, from the curated human pathway; names of forms and residue numbers follow that pathway's proteins.

Steps, following the curated links (steps without a link are placed after those that make their inputs):

1. BACH1 localizes to the nucleus
Inputs: BACH1 [cytosol]
Outputs: BACH1 [nucleoplasm]
Evidence (PubMed): 9544839
Followed by: step 2

2. BACH1 binds MAFK
Inputs: BACH1 + MAFK
Outputs: BACH1:MAFK
Takes place in: nucleoplasm
Where:
  BACH1:MAFK = complex of BACH1, MAFK
Evidence (PubMed): 8887638
Followed by: step 3
Leads on, in another pathway, to: Hemes bind to BACH1:MAFK

3. FBXL17 binds BACH1:MAFK
Inputs: BACH1:MAFK + FBXL17
Outputs: MAFK + BACH1:FBXL17
Takes place in: nucleoplasm
Where:
  BACH1:FBXL17 = complex of BACH1, FBXL17
Evidence (PubMed): 24035498
Followed by: step 4

4. BACH1:FBXL17 binds SCF(SKP2) complex
Inputs: SCF (SKP2) complex + BACH1:FBXL17
Outputs: BACH1:FBXL17:SCF (SKP2)
Takes place in: nucleoplasm
Where:
  SCF (SKP2) complex = complex of RBX1, Ghost homologue of CUL1, SKP2, SKP1
  BACH1:FBXL17:SCF (SKP2) = complex of SCF (SKP2) complex, BACH1:FBXL17
Evidence (PubMed): 24035498
Followed by: step 5

5. BACH1 gets ubiquitinated
Inputs: BACH1:FBXL17:SCF (SKP2) + 3 Ubiquitin
Outputs: SCF (SKP2) complex + BACH1 {ubiquitinylated lysine} + FBXL17
Takes place in: nucleoplasm
Catalyst: BACH1:FBXL17:SCF (SKP2), ubiquitin protein ligase activity (EC 2.3.2.-)
Where:
  Ubiquitin = any of RPS27A(1-76), UBA52(1-76), UBC(1-76)
Evidence (PubMed): 24035498

6. BACH1 gets shuttled out of the nucleus
Inputs: phospho-BACH1 [nucleoplasm]
Outputs: phospho-BACH1 [cytosol]
Activators (+): ROS [nucleoplasm]
Where:
  phospho-BACH1: with O4'-phospho-L-tyrosine at 483
  ROS = reactive oxygen species
Evidence (PubMed): 19897490, 15855052

Genes (9): BACH1, FBXL17, MAFK, RBX1, RPS27A, SKP1, SKP2, UBA52, UBC

These steps make up the pathway: Regulation of BACH1 activity
Reactome R-SSC-9708530; GO: regulation of DNA-templated transcription (GO:0006355)

Parent pathway: KEAP1-NFE2L2 pathway

Evidence (PubMed): 30370001, 20501657